Coenzyme metabolism > tetrahydrofolate synthesis > pterin synthesis
Galdieria sulphuraria, MapMan bin assignment (Mercator4 X4, Ensembl Plants 39)

Identifier: 7.5.2
Parent bin: Coenzyme metabolism > tetrahydrofolate synthesis
Child terms with annotated genes: Coenzyme metabolism > tetrahydrofolate synthesis > pterin synthesis > GTP-cyclohydrolase I (1); Coenzyme metabolism > tetrahydrofolate synthesis > pterin synthesis > dihydroneopterin aldolase (1)

Coenzyme metabolism > tetrahydrofolate synthesis > pterin synthesis > GTP-cyclohydrolase I (1):
- Gasu_61150 (GTP cyclohydrolase I)

Coenzyme metabolism > tetrahydrofolate synthesis > pterin synthesis > dihydroneopterin aldolase (1):
Gasu_16400
